Glutathione metabolism in Aeromonas bestiarum
Subsystem of Aeromonas_bestiarum_S9_bc9__testmultiplegenomes_RAST_fbamodel_SEED_model (TheMEMOLab/SalmonMicrobialGenomeAtlas_SMGA), a genome-scale metabolic model of Aeromonas bestiarum. It holds 6 reactions and 12 genes.
The model file names no subsystems; reactions are grouped by the subsystem or pathway that their identifiers have in BiGG, VMH, KEGG or MetaCyc, so a group may be only a fragment of its pathway.

1. gamma-L-Glutamyl-L-cysteine:glycine ligase (ADP-forming) (rxn00351_c0), EC 6.3.2.3
   ATP + Glycine + gamma-Glutamylcysteine -> ADP + Phosphate + GSH + H+  (cytosol_0)
   Genes: Aeromonas_bestiarum_S9_bc9__testmultiplegenomes.RAST.CDS.349

2. Glutathione:hydrogen-peroxide oxidoreductase (rxn00205_c0), EC 1.11.1.9
   H2O2 + 2 GSH -> 2 H2O + Oxidized glutathione  (cytosol_0)
   Genes: Aeromonas_bestiarum_S9_bc9__testmultiplegenomes.RAST.CDS.1216 or Aeromonas_bestiarum_S9_bc9__testmultiplegenomes.RAST.CDS.3032

3. glutathione gamma glutamylaminopeptidase (rxn00350_c0), EC 2.3.2.2, 3.4.19.13
   H2O + GSH <-> L-Glutamate + Cys-Gly  (cytosol_0)
   Genes: Aeromonas_bestiarum_S9_bc9__testmultiplegenomes.RAST.CDS.431

4. L-Glutamate:L-cysteine gamma-ligase (ADP-forming) (rxn00646_c0), EC 6.3.2.2
   ATP + L-Glutamate + L-Cysteine -> ADP + Phosphate + H+ + gamma-Glutamylcysteine  (cytosol_0)
   Genes: Aeromonas_bestiarum_S9_bc9__testmultiplegenomes.RAST.CDS.2951

5. L cysteinylglycine dipeptidase (rxn00650_c0), EC 3.4.11.1, 3.4.11.2, 3.4.11.23
   H2O + Cys-Gly <-> Glycine + L-Cysteine  (cytosol_0)
   Genes: Aeromonas_bestiarum_S9_bc9__testmultiplegenomes.RAST.CDS.2449 or Aeromonas_bestiarum_S9_bc9__testmultiplegenomes.RAST.CDS.1853 or Aeromonas_bestiarum_S9_bc9__testmultiplegenomes.RAST.CDS.1325 or Aeromonas_bestiarum_S9_bc9__testmultiplegenomes.RAST.CDS.4283 or Aeromonas_bestiarum_S9_bc9__testmultiplegenomes.RAST.CDS.1853 or (Aeromonas_bestiarum_S9_bc9__testmultiplegenomes.RAST.CDS.1765 or Aeromonas_bestiarum_S9_bc9__testmultiplegenomes.RAST.CDS.1766)

6. glutathione:NADP+ oxidoreductase (rxn00086_c0), EC 1.6.4.2, 1.8.1.7
   NADP + 2 GSH -> NADPH + H+ + Oxidized glutathione  (cytosol_0)
   Genes: Aeromonas_bestiarum_S9_bc9__testmultiplegenomes.RAST.CDS.3599